A KEGG organism pathway
Organism: Colletotrichum higginsianum (Eukaryotes > Fungi > Ascomycetes > Sordariomycetes)
Genes are placed on KEGG's reference pathway by orthology. The organism may not use every step.

Reaction sequence 1:
1) L-Glutamate => N-Acetyl-L-glutamate. Acetyl-CoA + L-Glutamate <=> CoA + N-Acetyl-L-glutamate (R00259, EC 2.3.1.1). Catalysed by amino-acid N-acetyltransferase: CH63R_04529; glutamate N-acetyltransferase / amino-acid N-acetyltransferase: CH63R_04276.
2) N-Acetyl-L-glutamate => N-Acetyl-L-glutamate 5-phosphate. ATP + N-Acetyl-L-glutamate <=> ADP + N-Acetyl-L-glutamate 5-phosphate (R02649, EC 2.7.2.8). Catalysed by N-acetyl-gamma-glutamyl-phosphate reductase / acetylglutamate kinase: CH63R_07174.
3) N-Acetyl-L-glutamate 5-phosphate => N-Acetyl-L-glutamate 5-semialdehyde. N-Acetyl-L-glutamate 5-semialdehyde + Orthophosphate + NADP+ <=> N-Acetyl-L-glutamate 5-phosphate + NADPH + H+ (R03443, EC 1.2.1.38). Catalysed by N-acetyl-gamma-glutamyl-phosphate reductase / acetylglutamate kinase: CH63R_07174.
4) N-Acetyl-L-glutamate 5-semialdehyde => N-Acetylornithine. N-Acetylornithine + 2-Oxoglutarate <=> N-Acetyl-L-glutamate 5-semialdehyde + L-Glutamate (R02283, EC 2.6.1.11). Catalysed by acetylornithine aminotransferase: CH63R_10768.
5) N-Acetylornithine => L-Ornithine. N-Acetylornithine + H2O <=> Acetate + L-Ornithine (R00669, EC 3.5.1.14, 3.5.1.16). Catalysed by acetylornithine deacetylase: CH63R_01537, CH63R_11034; aminoacylase: CH63R_12110. Alternatively: N-Acetylornithine + L-Glutamate <=> L-Ornithine + N-Acetyl-L-glutamate (R02282, EC 2.3.1.35). Catalysed by glutamate N-acetyltransferase / amino-acid N-acetyltransferase: CH63R_04276.

Reaction sequence 2:
1) Carbamoyl phosphate + L-Ornithine => L-Citrulline. Carbamoyl phosphate + L-Ornithine <=> Orthophosphate + L-Citrulline (R01398, EC 2.1.3.3). Catalysed by ornithine carbamoyltransferase: CH63R_10106.
2) L-Citrulline + L-Aspartate => N-(L-Arginino)succinate. ATP + L-Citrulline + L-Aspartate <=> AMP + Diphosphate + N-(L-Arginino)succinate (R01954, EC 6.3.4.5). Catalysed by argininosuccinate synthase: CH63R_06108, CH63R_12491.
3) N-(L-Arginino)succinate => L-Arginine + Fumarate. N-(L-Arginino)succinate <=> Fumarate + L-Arginine (R01086, EC 4.3.2.1). Catalysed by argininosuccinate lyase: CH63R_11852, CH63R_13144.

Reaction sequence 3 (genes listed for only part of it):
1) Ammonia => L-Glutamine. ATP + L-Glutamate + Ammonia <=> ADP + Orthophosphate + L-Glutamine (R00253, EC 6.3.1.2). Catalysed by glutamine synthetase: CH63R_06956, CH63R_08842.
2) L-Glutamine => Carbamoyl phosphate. 2 ATP + L-Glutamine + HCO3- + H2O <=> 2 ADP + Orthophosphate + L-Glutamate + Carbamoyl phosphate (R00575, EC 6.3.5.5). Catalysed by carbamoyl-phosphate synthase large subunit: CH63R_00672; carbamoyl-phosphate synthase small subunit: CH63R_04678; carbamoyl-phosphate synthase / aspartate carbamoyltransferase: CH63R_07786.
3) Carbamoyl phosphate => L-Citrulline. Reaction R01398 (CH63R_10106), as in step 1 of reaction sequence 2.
4) L-Citrulline => N-(L-Arginino)succinate. Reaction R01954 (CH63R_06108, CH63R_12491), as in step 2 of reaction sequence 2.
5) N-(L-Arginino)succinate => L-Arginine. Reaction R01086 (CH63R_11852, CH63R_13144), as in step 3 of reaction sequence 2.
6) L-Arginine => CO2 + Ammonia. Reaction R13308. No gene is listed for this step.

Further reactions:
N-Acetyl-L-citrulline => L-Citrulline. N-Acetyl-L-citrulline + H2O <=> Acetate + L-Citrulline (R09107, EC 3.5.1.16). Catalysed by acetylornithine deacetylase: CH63R_01537, CH63R_11034.
L-Arginine => L-Ornithine + Urea. L-Arginine + H2O <=> L-Ornithine + Urea (R00551, EC 3.5.3.1). Catalysed by arginase: CH63R_09701, CH63R_11462.
L-Glutamate <=> Ammonia. L-Glutamate + NAD+ + H2O <=> 2-Oxoglutarate + Ammonia + NADH + H+ (R00243, EC 1.4.1.2). Catalysed by glutamate dehydrogenase: CH63R_01973.
L-Glutamate <=> Ammonia. L-Glutamate + NADP+ + H2O <=> 2-Oxoglutarate + Ammonia + NADPH + H+ (R00248, EC 1.4.1.4). Catalysed by glutamate dehydrogenase (NADP+): CH63R_04437.
L-Glutamine => Ammonia. L-Glutamine + H2O <=> L-Glutamate + Ammonia (R00256, EC 6.3.5.5). Catalysed by carbamoyl-phosphate synthase large subunit: CH63R_00672; carbamoyl-phosphate synthase small subunit: CH63R_04678; carbamoyl-phosphate synthase / aspartate carbamoyltransferase: CH63R_07786.
Urea <=> Urea-1-carboxylate. ATP + Urea + HCO3- <=> ADP + Orthophosphate + Urea-1-carboxylate (R00774, EC 6.3.4.6). Catalysed by urea/guanidine carboxylase: CH63R_02411; urea carboxylase / allophanate hydrolase: CH63R_10383.
Urea-1-carboxylate => CO2. Urea-1-carboxylate + H2O <=> 2 CO2 + 2 Ammonia (R00005, EC 3.5.1.54). Catalysed by urea carboxylase / allophanate hydrolase: CH63R_10383.
Urea => Ammonia + HCO3-. Urea + 2 H2O <=> HCO3- + 2 Ammonia (R13420, EC 3.5.1.5). Catalysed by urease: CH63R_05785.
2-Oxoglutarate => L-Glutamate. L-Alanine + 2-Oxoglutarate <=> Pyruvate + L-Glutamate (R00258, EC 2.6.1.2). Catalysed by alanine transaminase: CH63R_08094.
2-Oxoglutarate => L-Glutamate. L-Aspartate + 2-Oxoglutarate <=> Oxaloacetate + L-Glutamate (R00355, EC 2.6.1.1). Catalysed by aspartate aminotransferase, cytoplasmic: CH63R_01328, CH63R_04917, CH63R_05001; aspartate aminotransferase, mitochondrial: CH63R_07908.

Compounds on the reference map, across all species:
CO2; Ammonia; L-Glutamate; 2-Oxoglutarate; L-Aspartate; L-Arginine; L-Glutamine; L-Ornithine; Urea; Fumarate; Carbamoyl phosphate; HCO3-; L-Citrulline; N-Acetylornithine; N-Acetyl-L-glutamate; Urea-1-carboxylate; N-Acetyl-L-glutamate 5-semialdehyde; N-(L-Arginino)succinate; N-Acetyl-L-glutamate 5-phosphate; N-Acetyl-L-citrulline; LysW-L-glutamate; LysW-L-glutamyl 5-phosphate; LysW-L-glutamate 5-semialdehyde; LysW-L-ornithine

This pathway is Arginine biosynthesis - Colletotrichum higginsianum.
KEGG pathway chig00220
Class: Metabolism > Amino acid metabolism

Modules complete in this genome:
Ornithine biosynthesis, glutamate => ornithine (M00028)
Arginine biosynthesis, ornithine => arginine (M00844)

Related pathways:
Citrate cycle (TCA cycle); Pyrimidine metabolism; Alanine, aspartate and glutamate metabolism; Arginine and proline metabolism; D-Amino acid metabolism; Nitrogen metabolism
